Protein biosynthesis > translation elongation > eEF2 mRNA-translocation factor activity > regulatory eEF2 diphthamide-modification > diphthamide biosynthesis protein (DPH2)
Oryza sativa ssp. japonica, MapMan bin assignment (PLAZA 5.0)

Identifier: 17.5.2.2.2
Parent bin: Protein biosynthesis > translation elongation > eEF2 mRNA-translocation factor activity > regulatory eEF2 diphthamide-modification

Genes assigned to this bin (1):
- LOC4350247 (uncharacterized LOC4350247)
